A KEGG organism pathway
Organism: Taurulus bubalis (long-spined sea-scorpion)
The steps and any description are KEGG's general ones. This genome's genes are matched to them by orthology.
Only part of this genome's gene assignments is listed here.

Reactions
* 3'-Phosphoadenylyl sulfate => Adenylyl sulfate. 3'-Phosphoadenylyl sulfate + H2O <=> Adenylyl sulfate + Orthophosphate (R00508, EC 3.1.3.7). Catalysed by 3'(2'), 5'-bisphosphate nucleotidase: bpnt1 (306734692); Golgi-resident PAP phosphatase: bpnt2 (306733337).

Name of this pathway: Sulfur metabolism - Taurulus bubalis (long-spined sea-scorpion)
KEGG pathway tbu00920
Class: Metabolism > Energy metabolism
